Organism: Heliomicrobium modesticaldum Ice1 ATCC 51547, genome GCF_000019165.1 (Clostridia); 3 of 8 orthologous groups of one pathway present.

- Rpe, Ribulose-5-phosphate 3-epimerase (COG0036; EC 5.1.3.1): HM1_RS09670 (WP_012283196.1, 220 aa)
- RpiB, Ribose 5-phosphate isomerase B (COG0698; EC 5.3.1.6): HM1_RS16110 (WP_012282015.1, 156 aa)
- TalB, Transaldolase (COG0176; EC 2.2.1.2): HM1_RS04080 (WP_012282026.1, 215 aa)
Not found in this genome: Zwf (COG0364), Pgl (COG0363), Gnd (COG0362), RpiA (COG0120), TktA (COG0021)

Pathway or system: Pentose phosphate pathway.
